L-leucine biosynthesis in Thermoflavifilum aggregans

Class: Amino-acid biosynthesis. Proteins placed by automatic annotation (unreviewed entries).

Sub-pathway: L-leucine from 3-methyl-2-oxobutanoate
Step 1 of 4: 2-isopropylmalate synthase (EC 2.3.3.13). Genes: leuA (BXY57_1170, A0A2M9CUL0)
  3-methyl-2-oxobutanoate + acetyl-CoA + H2O = (2S)-2-isopropylmalate + CoA + H(+) [RHEA:21524]
Step 2 of 4: 3-isopropylmalate dehydratase (EC 4.2.1.33). Genes: leuD (BXY57_1168, A0A2M9CUN1), leuC (BXY57_1167, A0A2M9CUV5)
  (2R,3S)-3-isopropylmalate = (2S)-2-isopropylmalate [RHEA:32287]
Step 3 of 4: 3-isopropylmalate dehydrogenase (EC 1.1.1.85). Genes: leuB (BXY57_1169, A0A2M9CUK4)
  (2R,3S)-3-isopropylmalate + NAD(+) = 4-methyl-2-oxopentanoate + CO2 + NADH [RHEA:32271]
Step 4 of 4: branched-chain-amino-acid transaminase (EC 2.6.1.42). Genes: BXY57_0816 (A0A2M9CTJ4)
  L-leucine + 2-oxoglutarate = 4-methyl-2-oxopentanoate + L-glutamate [RHEA:18321]
  L-isoleucine + 2-oxoglutarate = (S)-3-methyl-2-oxopentanoate + L-glutamate [RHEA:24801]
  L-valine + 2-oxoglutarate = 3-methyl-2-oxobutanoate + L-glutamate [RHEA:24813]
